One subsystem of Path2Models BMID000000141901, a genome-scale metabolic model of Cupriavidus pinatubonensis (strain JMP134 / LMG 1197): 29 reactions and 122 genes.
The model assigns no subsystems; reactions are grouped by the KEGG pathway of their KEGG reaction, so a group may be only a fragment of its pathway. Arrows are two-way because the pipeline did not curate directions.

- acetoacetate + succinyl-CoA(5-) <=> acetoacetyl-CoA(4-) + succinate(2-) in the intracellular. succinyl-CoA:acetoacetate CoA-transferase (EC 2.8.3.5), encoded by Reut_A1269 or Reut_A1270 or Reut_B4483.
- CoA + acetoacetyl-CoA(4-) <=> 2 acetyl-CoA(4-) in the intracellular. Acetyl-CoA:acetyl-CoA C-acetyltransferase (EC 2.3.1.16, 2.3.1.9), encoded by Reut_A0138 or Reut_A1348 or Reut_A1353 or Reut_A1407 or Reut_A1565 or Reut_A1572 or Reut_B3611 or Reut_B3829 or Reut_B4152 or Reut_B4561 or Reut_B4565 or Reut_B4738 or Reut_B4787 or Reut_B5587 or Reut_C5943 or Reut_C6062.
- acetoacetate + acetyl-CoA(4-) <=> (3S)-3-hydroxy-3-methylglutaryl-CoA(5-) in the intracellular. (S)-3-hydroxy-3-methylglutaryl-CoA acetoacetate-lyase (acetyl-CoA-forming) (EC 4.1.3.4), encoded by Reut_A0153 or Reut_A1462 or Reut_A2107 or Reut_B4194 or Reut_C6248 or MetaCyc_GIW3_4270_MONOMER or MetaCyc_GIW3_153_MONOMER or MetaCyc_GIW3_1479_MONOMER or MetaCyc_GIW3_2130_MONOMER or MetaCyc_GIW3_6334_MONOMER.
- H2O + 3-methylglutaconyl-CoA <=> (3S)-3-hydroxy-3-methylglutaryl-CoA(5-) in the intracellular. (S)-3-Hydroxy-3-methylglutaryl-CoA hydro-lyase (trans-3-methylglutaconyl-CoA-forming) (EC 4.2.1.18), encoded by Reut_A1464 or MetaCyc_GIW3_1481_MONOMER.
- CoA + 2-methylacetoacetyl-CoA(4-) <=> acetyl-CoA(4-) + propionyl-CoA(4-) in the intracellular. acetyl-CoA:propanoyl-CoA 2-C-acetyltransferase (EC 2.3.1.16, 2.3.1.9), encoded by Reut_A0448 or Reut_A1669.
- CoA + NAD(+) + (S)-methylmalonate semialdehyde <=> NADH(2-) + CO(2) + propionyl-CoA(4-) in the intracellular. (S)-Methylmalonate semialdehyde:NAD+ oxidoreductase (CoA-propanoylating) (EC 1.2.1.27), encoded by Reut_A0249 or Reut_B4258 or Reut_B5828 or Reut_C5960.
- 2 H(+) + (S)-3-methyl-2-oxovalerate + Thiamine diphosphate <=> CO(2) + 2-Methyl-1-hydroxybutyl-TPP in the intracellular. R07603 (EC 1.2.4.4), encoded by Reut_A1306 or Reut_A2045 or Reut_B4451.
- H(+) + [Dihydrolipoyllysine-residue (2-methylpropanoyl)transferase] S-(2-methylbutanoyl)dihydrolipoyllysine + Thiamine diphosphate <=> 2-Methyl-1-hydroxybutyl-TPP + Enzyme N6-(lipoyl)lysine in the intracellular. R07604 (EC 1.2.4.4), encoded by Reut_A1306 or Reut_A2045 or Reut_B4451.
- H(+) + NADH(2-) + Enzyme N6-(lipoyl)lysine <=> dihydrolipoylprotein + NAD(+) in the intracellular. enzyme N6-(dihydrolipoyl)lysine:NAD+ oxidoreductase (EC 1.8.1.4), encoded by Reut_A1306 or Reut_A2045 or Reut_B4451 or Reut_A2046 or Reut_A2047 or Reut_B4481 or Reut_A1303 or Reut_A1304 or Reut_B4683 or Reut_B4976 or Reut_B4977 or Reut_B4978 or Reut_B5550 or Reut_B5551 or Reut_B5552.
- dihydrolipoylprotein + 2-methylbutanoyl-CoA <=> CoA + [Dihydrolipoyllysine-residue (2-methylpropanoyl)transferase] S-(2-methylbutanoyl)dihydrolipoyllysine in the intracellular. (S)-2-methylbutanoyl-CoA:enzyme N6-(dihydrolipoyl)lysine S-(2-methylbutanoyl)transferase (EC 2.3.1.168), encoded by Reut_A1306 or Reut_A2045 or Reut_B4451.
- H2O + (3R)-beta-leucine zwitterion + NAD(+) <=> H(+) + NADH(2-) + NH4(+) + 3-oxo-4-methylpentanoate in the intracellular. (3R)-beta-leucine:NAD+ oxidoreductase(deaminating) (EC 1.4.1.9), encoded by Reut_B5816 or Reut_C6219.
- H(+) + NADH(2-) + NH4(+) + 4-methyl-2-oxopentanoate <=> L-leucine zwitterion + H2O + NAD(+) in the intracellular. L-leucine:NAD+ oxidoreductase (deaminating) (EC 1.4.1.9), encoded by Reut_B5816 or Reut_C6219 or Reut_B4282 or MetaCyc_GIW3_5902_MONOMER.
- 4-methyl-2-oxopentanoate + L-glutamate <=> L-leucine zwitterion + 2-oxoglutarate in the intracellular. L-Leucine:2-oxoglutarate aminotransferase (EC 2.6.1.42, 2.6.1.6, 2.6.1.67), encoded by Reut_B4282 or Reut_B5816 or Reut_C6219 or MetaCyc_GIW3_4358_MONOMER.
- 3-methyl-2-oxobutanoate + L-glutamate <=> L-valine zwitterion + 2-oxoglutarate in the intracellular. L-Valine:2-oxoglutarate aminotransferase (EC 2.6.1.42, 2.6.1.6), encoded by Reut_B4282 or Reut_A1994 or Reut_B5816 or Reut_C6219 or MetaCyc_GIW3_4358_MONOMER.
- 2-oxoglutarate + L-isoleucine zwitterion <=> (S)-3-methyl-2-oxovalerate + L-glutamate in the intracellular. L-Isoleucine:2-oxoglutarate aminotransferase (EC 2.6.1.42, 2.6.1.67), encoded by Reut_B4282 or Reut_B5816 or Reut_C6219 or MetaCyc_GIW3_4358_MONOMER.
- H2O + L-isoleucine zwitterion + dioxygen <=> NH4(+) + hydrogen peroxide + (S)-3-methyl-2-oxovalerate in the intracellular. L-Isoleucine:oxygen oxidoreductase (deaminating) (EC 1.4.3.2), encoded by Reut_B4282.
- H(+) + NADH(2-) + NH4(+) + 3-methyl-2-oxobutanoate <=> L-valine zwitterion + H2O + NAD(+) in the intracellular. L-Valine:NAD+ oxidoreductase(deaminating) (EC 1.4.1.23, 1.4.1.9), encoded by Reut_B5816 or Reut_C6219 or Reut_A1994 or Reut_B4282.
- H2O + NAD(+) + (S)-methylmalonate semialdehyde <=> 2 H(+) + NADH(2-) + methylmalonate(2-) in the intracellular. (S)-Methylmalonate semialdehyde:NAD+ oxidoreductase (EC 1.2.1.3), encoded by Reut_A1459 or Reut_A1478 or Reut_A1903 or Reut_A2614 or Reut_A3050 or Reut_B3678 or Reut_B3763 or Reut_B3858 or Reut_B4159 or Reut_B4750 or Reut_B5279 or Reut_B5877 or Reut_C5935.
- 3-hydroxy-2-isobutyrate + NAD(+) <=> H(+) + NADH(2-) + (S)-methylmalonate semialdehyde in the intracellular. 3-Hydroxy-2-methylpropanoate:NAD+ oxidoreductase (EC 1.1.1.31, 1.1.1.35), encoded by Reut_A1427 or Reut_B3944 or Reut_B4259 or Reut_B5532 or Reut_C5900 or Reut_C5958 or MetaCyc_GIW3_4335_MONOMER or MetaCyc_GIW3_1444_MONOMER or MetaCyc_GIW3_6044_MONOMER.
- 2-oxoglutarate + (S)-3-aminoisobutyric acid zwitterion <=> L-glutamate + (S)-methylmalonate semialdehyde in the intracellular. L-3-amino-isobutanoate:2-oxoglutarate aminotransferase (EC 2.6.1.22), encoded by Reut_B5663 or MetaCyc_GIW3_5748_MONOMER.
- L-alanine zwitterion + (S)-methylmalonate semialdehyde <=> (S)-3-aminoisobutyric acid zwitterion + pyruvate in the intracellular. L-Alanine:3-oxopropanoate aminotransferase (EC 2.6.1.18), encoded by Reut_A0248 or Reut_C6274.
- H(+) + ADP + phosphate + 3-methylglutaconyl-CoA <=> ATP + 3-methylbut-2-enoyl-CoA + bicarbonate in the intracellular. 3-Methylcrotonoyl-CoA:carbon-dioxide ligase (ADP-forming) (EC 6.4.1.4), encoded by Reut_A0145 or Reut_A0151 or Reut_A1463 or Reut_A1465.
- H2O + 3-methylbut-2-enoyl-CoA <=> 3-hydroxyisovaleryl-CoA in the intracellular. 3-Hydroxyisopentyl-CoA hydro-lyase (EC 4.2.1.17), encoded by Reut_A0110 or Reut_A1560 or Reut_A1562 or Reut_A1667 or Reut_A3010.
- H(+) + isovaleryl-CoA + FAD <=> H(+) + FADH2 + 3-methylbut-2-enoyl-CoA in the intracellular. 3-methylbutanoyl-CoA:(acceptor) 2,3-oxidoreductase (EC 1.3.8.4, 1.3.8.7, 1.3.99.10, 1.3.99.3), encoded by Reut_A0135 or Reut_A1466 or Reut_A1002 or Reut_A2181 or Reut_B3500 or Reut_B3515 or Reut_B3542 or Reut_B3552 or Reut_B3556 or Reut_B3709 or Reut_B3835 or Reut_B3857 or Reut_B3870 or Reut_B4154 or Reut_B4166 or Reut_B4519 or Reut_B4628 or Reut_B4753 or Reut_B5206 or Reut_B5285 or Reut_B5288 or Reut_B5361 or Reut_C6297 or Reut_C6366.
- H2O + 2-methylbut-2-enoyl-CoA <=> (2S,3S)-3-hydroxy-2-methylbutanoyl-CoA(4-) in the intracellular. (2S,3S)-3-Hydroxy-2-methylbutanoyl-CoA hydro-liase (EC 4.2.1.17), encoded by Reut_A0110 or Reut_A1560 or Reut_A1562 or Reut_A1667 or Reut_A3010.
- succinyl-CoA(5-) <=> (R)-methylmalonyl-CoA(5-) in the intracellular. (R)-Methylmalonyl-CoA CoA-carbonylmutase (EC 5.4.99.2), encoded by Reut_A0253.
- H2O + methacrylyl-CoA <=> (S)-3-hydroxyisobutyryl-CoA in the intracellular. (S)-3-Hydroxyisobutyryl-CoA hydro-lyase (EC 4.2.1.17), encoded by Reut_A0110 or Reut_A1560 or Reut_A1562 or Reut_A1667 or Reut_A3010.
- AH2 + methacrylyl-CoA <=> isobutyryl-CoA + an oxidized electron acceptor in the intracellular. 2-methylpropanoyl-CoA:(acceptor) 2,3-oxidoreductase (EC 1.3.8.1, 1.3.8.7, 1.3.99.-, 1.3.99.12), encoded by Reut_A1002 or Reut_A2181 or Reut_B3500 or Reut_B3515 or Reut_B3542 or Reut_B3552 or Reut_B3556 or Reut_B3709 or Reut_B3835 or Reut_B3857 or Reut_B3870 or Reut_B4154 or Reut_B4166 or Reut_B4519 or Reut_B4628 or Reut_B4753 or Reut_B5206 or Reut_B5285 or Reut_B5288 or Reut_B5361 or Reut_C6297 or Reut_C6366 or Reut_A1408 or Reut_B3825 or Reut_B4150 or Reut_C6425.
- AH2 + 2-methylbut-2-enoyl-CoA <=> 2-methylbutanoyl-CoA + an oxidized electron acceptor in the intracellular. (S)-2-methylbutanoyl-CoA:acceptor 2,3-oxidoreductase (EC 1.3.8.1, 1.3.8.7, 1.3.99.12, 1.3.99.2, 1.3.99.3), encoded by Reut_A1002 or Reut_A2181 or Reut_B3500 or Reut_B3515 or Reut_B3542 or Reut_B3552 or Reut_B3556 or Reut_B3709 or Reut_B3835 or Reut_B3857 or Reut_B3870 or Reut_B4154 or Reut_B4166 or Reut_B4519 or Reut_B4628 or Reut_B4753 or Reut_B5206 or Reut_B5285 or Reut_B5288 or Reut_B5361 or Reut_C6297 or Reut_C6366 or Reut_A1408 or Reut_B3825 or Reut_B4150 or Reut_C6425.

Genes: Reut_A1306, Reut_A2045, Reut_B4451, Reut_A2046, Reut_A2047, Reut_B4481, Reut_A1303, Reut_A1304, Reut_B4683, Reut_B4976, Reut_B4977, Reut_B4978, Reut_B5550, Reut_B5551, Reut_B5552, Reut_A0138, Reut_A1348, Reut_A1353, Reut_A1407, Reut_A1565, Reut_A1572, Reut_B3611, Reut_B3829, Reut_B4152, Reut_B4561, Reut_B4565, Reut_B4738, Reut_B4787, Reut_B5587, Reut_C5943, Reut_C6062, Reut_A0153, Reut_A1462, Reut_A2107, Reut_B4194, Reut_C6248, MetaCyc_GIW3_4270_MONOMER, MetaCyc_GIW3_153_MONOMER, MetaCyc_GIW3_1479_MONOMER, MetaCyc_GIW3_2130_MONOMER, MetaCyc_GIW3_6334_MONOMER, Reut_A1269, Reut_A1270, Reut_B4483, Reut_B5816, Reut_C6219, Reut_A1464, MetaCyc_GIW3_1481_MONOMER, Reut_A0145, Reut_A0151, Reut_A1463, Reut_A1465, Reut_A0110, Reut_A1560, Reut_A1562, Reut_A1667, Reut_A3010, Reut_A0135, Reut_A1466, Reut_A1002, Reut_A2181, Reut_B3500, Reut_B3515, Reut_B3542, Reut_B3552, Reut_B3556, Reut_B3709, Reut_B3835, Reut_B3857, Reut_B3870, Reut_B4154, Reut_B4166, Reut_B4519, Reut_B4628, Reut_B4753, Reut_B5206, Reut_B5285, Reut_B5288, Reut_B5361, Reut_C6297, Reut_C6366, Reut_B4282, MetaCyc_GIW3_5902_MONOMER, Reut_A1994, MetaCyc_GIW3_4358_MONOMER, Reut_A0448, Reut_A1669, Reut_A0253, Reut_A1459, Reut_A1478, Reut_A1903, Reut_A2614, Reut_A3050, Reut_B3678, Reut_B3763, Reut_B3858, Reut_B4159, Reut_B4750, Reut_B5279, Reut_B5877, Reut_C5935, Reut_A0249, Reut_B4258, Reut_B5828, Reut_C5960, Reut_B5663, MetaCyc_GIW3_5748_MONOMER, Reut_A1427, Reut_B3944, Reut_B4259, Reut_B5532, Reut_C5900, Reut_C5958, MetaCyc_GIW3_4335_MONOMER, MetaCyc_GIW3_1444_MONOMER, MetaCyc_GIW3_6044_MONOMER, Reut_A1408, Reut_B3825, Reut_B4150, Reut_C6425, Reut_A0248, Reut_C6274

Subsystem: Valine, leucine and isoleucine degradation